Protoheme biosynthesis in Marnyiella aurantia

Class: Porphyrin-containing compound metabolism. Proteins placed by automatic annotation (unreviewed entries).

Sub-pathway: protoheme from protoporphyrin-IX
Step 1 of 1: protoporphyrin ferrochelatase (EC 4.98.1.1); coproporphyrin ferrochelatase (EC 4.99.1.9). Genes: hemH (H2507_10345, A0A7D7RM41)
  heme b + 2 H(+) = protoporphyrin IX + Fe(2+) [RHEA:22584]
  Fe-coproporphyrin III + 2 H(+) = coproporphyrin III + Fe(2+) [RHEA:49572]
